Organism: Secale cereale
Source: MapMan bin assignment (PLAZA 5.0)

Genes assigned to this bin (2):
- GWHGASIY028031
- GWHGASIY039137

MapMan bin: RNA processing > organelle machinery > plastidial mRNA stabilisation > ribonucleoprotein (CP31)
Identifier: 16.11.2.2
Parent bin: RNA processing > organelle machinery > plastidial mRNA stabilisation
